# RNA degradation - Campylobacter coli RM1875
KEGG pathway ccf03018
Organism: Campylobacter coli RM1875 (Prokaryotes > Bacteria > Campylobacterota > Campylobacter)
Projected from a reference pathway through KEGG orthologs, so not all of it need apply to this organism.
Class: Genetic Information Processing > Folding, sorting and degradation

## Genes
- YSQ_02510: RNA pyrophosphohydrolase [K08311; EC 3.6.1.-]
- eno (YSQ_09570): enolase [K01689; EC 4.2.1.11]
- YSQ_02635: polynucleotide phosphorylase [K00962; EC 2.7.7.8]
- YSQ_06150: ribonuclease R [K12573; EC 3.1.13.1]
- YSQ_03180: transcription termination factor Rho [K03628]
- YSQ_02920: ribonuclease [K18682; EC 3.1.-.-]
- YSQ_09745: ribonuclease J [K12574; EC 3.1.-.-]
- dnaK (YSQ_05615): molecular chaperone DnaK [K04043]
- groEL (YSQ_02860): molecular chaperone GroEL [K04077; EC 5.6.1.7]
- YSQ_02055: polyphosphate kinase [K00937; EC 2.7.4.1]
- YSQ_06280: polyphosphate kinase [K22468; EC 2.7.4.34]
